Pathway: Wnt signaling pathway - Tigriopus californicus (tidepool copepod)
KEGG pathway tcf04310
Organism: Tigriopus californicus (tidepool copepod) (Eukaryotes > Animals > other Arthropods > Crustaceans)
Projected from a reference pathway through KEGG orthologs, so not all of it need apply to this organism.
Only part of this genome's gene assignments is listed here.
Class: Environmental Information Processing > Signal transduction

Wnt proteins are secreted morphogens that are required for basic developmental processes, such as cell-fate specification, progenitor-cell proliferation and the control of asymmetric cell division, in many different species and organs. There are at least three different Wnt pathways: the canonical pathway, the planar cell polarity (PCP) pathway and the Wnt/Ca2+ pathway. In the canonical Wnt pathway, the major effect of Wnt ligand binding to its receptor is the stabilization of cytoplasmic beta-catenin through inhibition of the bea-catenin degradation complex. Beta-catenin is then free to enter the nucleus and activate Wnt-regulated genes through its interaction with TCF (T-cell factor) family transcription factors and concomitant recruitment of coactivators. Planar cell polarity (PCP) signaling leads to the activation of the small GTPases RHOA (RAS homologue gene-family member A) and RAC1, which activate the stress kinase JNK (Jun N-terminal kinase) and ROCK (RHO-associated coiled-coil-containing protein kinase 1) and leads to remodelling of the cytoskeleton and changes in cell adhesion and motility. WNT-Ca2+ signalling is mediated through G proteins and phospholipases and leads to transient increases in cytoplasmic free calcium that subsequently activate the kinase PKC (protein kinase C) and CAMKII (calcium calmodulin mediated kinase II) and the phosphatase calcineurin.

## Interactions and regulation (reference wiring, genes placed by orthology)
* 131881454 [NOTUM] inhibits 131881949 [WNT4]/131886298 [WNT5].
* 131881949 [WNT4]/131886298 [WNT5] activates 131886861 [FZD4]/131890159 [FZD5_8]/131885003 [FZD1_7] and 131878457 [LRP5_6].
* 131878457 [LRP5_6] binds 131886861 [FZD4]/131890159 [FZD5_8]/131885003 [FZD1_7].
* 131886861 [FZD4]/131890159 [FZD5_8]/131885003 [FZD1_7] acts indirectly on 131882729 [DVL].
* 131882729 [DVL] binds CkIIalpha/131889552 [CSNK2B].
* 131877144 [SFRP2] inhibits 131881949 [WNT4]/131886298 [WNT5] and 131886861 [FZD4]/131890159 [FZD5_8]/131885003 [FZD1_7].
* 131884726 [FRAT2] binds 131882729 [DVL].
* 131881074 [MAP3K7] phosphorylates nmo.
* 131885509 [APCDD1] inhibits 131881949 [WNT4]/131886298 [WNT5] and 131878457 [LRP5_6].
* 131877150 [SIAH1] group (131877150 [SIAH1], 131878649 [SIAH1], 131885524 [SIAH1], 131886018 [SIAH1], 131890288 [SIAH1], 131893285 [SIAH1]) binds 131889319 [CACYBP].
* 131889319 [CACYBP] binds 131880888 [SKP1].
* slmb group (slmb, 131877108 [FBXW1_11], 131886295 [FBXW1_11], 131888070 [FBXW1_11], 131888128 [FBXW1_11], 131889011 [FBXW1_11]) binds 131880888 [SKP1].
* 131880888 [SKP1] binds Cul1.
* Cul1 binds 131889053 [RBX1].
* DAAM binds 131882729 [DVL].
* 131882729 [DVL] acts indirectly on 131883916 [RAC1]/131886178 [RAC3].
* 131882729 [DVL] binds 131877112 [PRICKLE].
* 131883916 [RAC1]/131886178 [RAC3] activates bsk.
* 131886861 [FZD4]/131890159 [FZD5_8]/131885003 [FZD1_7] binds 131879127 [GPC4], 131880087 [ROR1]/131880565 [ROR1] and 131879350 [RYK].
* 131890880 [INVS] binds 131882729 [DVL].
* 131886298 [WNT5] activates 131886861 [FZD4]/131890159 [FZD5_8]/131885003 [FZD1_7].
* 131886861 [FZD4]/131890159 [FZD5_8]/131885003 [FZD1_7] acts indirectly on 131877199 [PLCB]/131884107 [PLCB]/131893367 [PLCB].
* 131877199 [PLCB]/131884107 [PLCB]/131893367 [PLCB] is linked to CaMKII, 131892313 [PPP3C]/131877597 [PPP3R]/131882635 [PPP3R] and Pkc53E via Calcium cation.

## Genes
* 131881949: wingless-type MMTV integration site family, member 4 [K00408]
* 131886298: wingless-type MMTV integration site family, member 5 [K00444]
* 131877144: secreted frizzled-related protein 2 [K02176]
* 131882729: segment polarity protein dishevelled [K02353]
* 131886861: frizzled 4 [K02354]
* 131890159: frizzled 5/8 [K02375]
* 131885003: frizzled 1/7 [K02432]
* Pkc53E (131877850): calcium-dependent protein kinase C-like isoform X1 [K02677; EC 2.7.11.13]
* 131878457: low density lipoprotein receptor-related protein 5/6 [K03068]
* 131880888: S-phase kinase-associated protein 1 [K03094]
* 131884726: frequently rearranged in advanced T-cell lymphomas 2 [K03096]
* CkIIalpha (131885937): casein kinase II subunit alpha isoform X1 [K03097; EC 2.7.11.1]
* 131889552: casein kinase II subunit beta [K03115]
* Cul1 (131880516): cullin-1-like [K03347]
* 131877108: F-box and WD repeat domain-containing 11-A-like [K03362]
* slmb (131883698): beta-TrCP-like [K03362]
* 131886295: F-box/WD repeat-containing protein 11-like [K03362]
* 131888070: beta-TrCP-like isoform X1 [K03362]
* 131888128: F-box/WD repeat-containing protein 11-like [K03362]
* 131889011: beta-TrCP-like isoform X1 [K03362]
* 131889053: RING-box protein 1A [K03868; EC 2.3.2.32]
* Pka-C1 (131887280): protein kinase A [K04345; EC 2.7.11.11]
* 131892313: serine/threonine-protein phosphatase 2B catalytic subunit [K04348; EC 3.1.3.16]
* 131883916: rho-related protein racF2-like [K04392]
* 131881074: mitogen-activated protein kinase kinase kinase 7 [K04427; EC 2.7.11.25]
* bsk (131892130): mitogen-activated protein kinase 8/9/10 (c-Jun N-terminal kinase) [K04440; EC 2.7.11.24]
* 131890280: transcription factor JunB-like [K04448]
* nmo (131879628): nemo like kinase [K04468; EC 2.7.11.24]
* CtBP (131880154): C-terminal binding protein [K04496; EC 1.1.1.428]
* nej (131877348): E1A/CREB-binding protein [K04498; EC 2.3.1.48]
* pont (131877924): RuvB-like protein 1 [K04499; EC 5.6.2.4]
* 131877150: E3 ubiquitin-protein ligase SIAH2-like [K04506; EC 2.3.2.27]
* 131878649: E3 ubiquitin-protein ligase SIAH1B-like [K04506; EC 2.3.2.27]
* 131885524: E3 ubiquitin-protein ligase SIAH1B-like [K04506; EC 2.3.2.27]
* 131886018: uncharacterized protein LOC131886018 [K04506; EC 2.3.2.27]
* 131890288: E3 ubiquitin-protein ligase SIAH1B-like [K04506; EC 2.3.2.27]
* 131893285: E3 ubiquitin-protein ligase SIAH1-like [K04506; EC 2.3.2.27]
* 131889319: calcyclin binding protein [K04507]
* 131877112: prickle [K04511]
* DAAM (131883165): dishevelled associated activator of morphogenesis [K04512]
* CaMKII (131892268): calcium/calmodulin-dependent protein kinase (CaM kinase) II [K04515; EC 2.7.11.17]
* 131893656: cadherin EGF LAG seven-pass G-type receptor 1 [K04600]
* 131880087: tyrosine-protein kinase transmembrane receptor Ror-like [K05122; EC 2.7.10.1]
* 131880565: inactive tyrosine-protein kinase transmembrane receptor ROR1-like [K05122; EC 2.7.10.1]
* 131879350: RYK receptor-like tyrosine kinase [K05128; EC 2.7.10.1]
* 131877199: 1-phosphatidylinositol 4,5-bisphosphate phosphodiesterase-like [K05858; EC 3.1.4.11]
* 131884107: 1-phosphatidylinositol 4,5-bisphosphate phosphodiesterase-like [K05858; EC 3.1.4.11]
* 131893367: 1-phosphatidylinositol 4,5-bisphosphate phosphodiesterase-like [K05858; EC 3.1.4.11]
* 131877597: calcineurin subunit B type 1-like isoform X1 [K06268]
* 131882635: calcineurin subunit B type 2 [K06268]
* 131886178: Ras-related C3 botulinum toxin substrate 3 [K07861]
* 131879127: glypican 4 [K08110]
* 131878099: leucine-rich repeat-containing G protein-coupled receptor 6 [K08399]
* CkIalpha (131885178): casein kinase 1, alpha [K08957; EC 2.7.11.1]
* 131880962: casein kinase 1, epsilon [K08960; EC 2.7.11.1]
* 131877623: G1/S-specific cyclin-D3-like [K10152]
* 131877865: G1/S-specific cyclin-D2-like [K10152]
* 131877923: G1/S-specific cyclin-D2-like [K10152]
* Sirt1 (131891700): NAD-dependent protein deacetylase sirtuin 1 [K11411; EC 2.3.1.286]
* 131890880: inversin [K19626]
* 131881454: O-palmitoleoyl-L-serine hydrolase [K19882; EC 3.1.1.98]
* 131880442: ankyrin repeat domain-containing protein 6 [K21435]
* 131878359: protein chibby 1 [K23402]
* p120ctn (131886133): catenin delta-2 [K23491]
* Smox (131887911): mothers against decapentaplegic homolog 3 [K23605]
* 131885509: protein APCDD1 [K25812]
